Amino acid metabolism > biosynthesis > shikimate family > tryptophan > anthranilate synthase heterodimer
Calamus simplicifolius, MapMan bin assignment (PLAZA 5.0)

Identifier: 4.1.5.3.1
Parent bin: Amino acid metabolism > biosynthesis > shikimate family > tryptophan
Child terms with annotated genes: Amino acid metabolism > biosynthesis > shikimate family > tryptophan > anthranilate synthase heterodimer > subunit alpha (2); Amino acid metabolism > biosynthesis > shikimate family > tryptophan > anthranilate synthase heterodimer > subunit beta (2)

Amino acid metabolism > biosynthesis > shikimate family > tryptophan > anthranilate synthase heterodimer > subunit alpha (2):
CALSI_Maker00047735, CALSI_Maker00045375

Amino acid metabolism > biosynthesis > shikimate family > tryptophan > anthranilate synthase heterodimer > subunit beta (2):
CALSI_Maker00031875, CALSI_Maker00031873
